# Selenocompound metabolism - Argopecten irradians (bay scallop)
KEGG pathway airr00450
Organism: Argopecten irradians (bay scallop) (Eukaryotes > Animals > other Protostomes > Mollusks)
Projected from a reference pathway through KEGG orthologs, so not all of it need apply to this organism.
Class: Metabolism > Metabolism of other amino acids

[Reactions]
- L-Selenocysteine => L-Alanine + Hydrogen selenide. L-Selenocysteine + Reduced acceptor <=> Hydrogen selenide + L-Alanine + Acceptor (R03599, EC 4.4.1.16). Catalysed by selenocysteine lyase: 138316177.
- Hydrogen selenide => Selenophosphoric acid. ATP + Hydrogen selenide + H2O <=> AMP + Selenophosphoric acid + Orthophosphate (R03595, EC 2.7.9.3). Catalysed by selenide, water dikinase: 138335946.
- O-Phosphoseryl-tRNA(Sec) + Selenophosphoric acid => L-Selenocysteinyl-tRNA(Sec). O-Phosphoseryl-tRNA(Sec) + Selenophosphoric acid + H2O <=> L-Selenocysteinyl-tRNA(Sec) + 2 Orthophosphate (R08224, EC 2.9.1.2). Catalysed by O-phospho-L-seryl-tRNASec:L-selenocysteinyl-tRNA synthase: 138335305.
- Selenate => Adenylyl selenate. ATP + Selenate <=> Diphosphate + Adenylyl selenate (R04929, EC 2.7.7.4). Catalysed by 3'-phosphoadenosine 5'-phosphosulfate synthase: 138323577.
- Se-Methyl-L-selenocysteine => Methaneselenol. Se-Methyl-L-selenocysteine + H2O <=> Pyruvate + Ammonia + Methaneselenol (R09366, EC 4.4.1.1, 4.4.1.13). Catalysed by kynurenine---oxoglutarate transaminase / cysteine-S-conjugate beta-lyase / glutamine---phenylpyruvate transaminase: 138308927, 138320885, 138320886; cystathionine gamma-lyase: 138325810.
- Se-Methyl-L-selenocysteine => Methylselenopyruvate. Se-Methyl-L-selenocysteine + 4-Methylthio-2-oxobutanoic acid <=> Methylselenopyruvate + L-Methionine (R09373, EC 2.6.1.-). Catalysed by kynurenine---oxoglutarate transaminase / cysteine-S-conjugate beta-lyase / glutamine---phenylpyruvate transaminase: 138308927, 138320885, 138320886.
- L-Selenocystathionine => Selenohomocysteine. L-Selenocystathionine + H2O <=> Selenohomocysteine + Ammonia + Pyruvate (R04941, EC 4.4.1.13). Catalysed by kynurenine---oxoglutarate transaminase / cysteine-S-conjugate beta-lyase / glutamine---phenylpyruvate transaminase: 138308927, 138320885, 138320886.
- Selenohomocysteine => L-Selenomethionine. Selenohomocysteine + 5-Methyltetrahydropteroyltri-L-glutamate <=> L-Selenomethionine + Tetrahydropteroyltri-L-glutamate (R09365, EC 2.1.1.13). Catalysed by 5-methyltetrahydrofolate--homocysteine methyltransferase: 138318536.
- L-Selenomethionine => Methaneselenol. L-Selenomethionine + H2O <=> Methaneselenol + Ammonia + 2-Oxobutanoate (R04770, EC 4.4.1.1). Catalysed by cystathionine gamma-lyase: 138325810.
- L-Selenomethionine => Selenomethionyl-tRNA(Met). ATP + L-Selenomethionine + tRNA(Met) <=> AMP + Diphosphate + Selenomethionyl-tRNA(Met) (R04773, EC 6.1.1.10). Catalysed by methionyl-tRNA synthetase: 138307549, 138320598.
- Selenite => Hydrogen selenide. Hydrogen selenide + 3 NADP+ + 3 H2O <=> Selenite + 3 NADPH + 5 H+ (R03596, EC 1.8.1.9). Catalysed by thioredoxin reductase (NADPH): 138305187, 138331331.
- L-Seryl-tRNA(Sec) => O-Phosphoseryl-tRNA(Sec). L-Seryl-tRNA(Sec) + ATP <=> O-Phosphoseryl-tRNA(Sec) + ADP (R08223, EC 2.7.1.164). Catalysed by O-phosphoseryl-tRNA(Sec) kinase: 138335580.
- Methylselenic acid => Methaneselenol. 2 NADPH + 2 H+ + Methylselenic acid <=> 2 NADP+ + 2 H2O + Methaneselenol (R09372, EC 1.8.1.9). Catalysed by thioredoxin reductase (NADPH): 138305187, 138331331.
